Organism: Halorhodospira halophila SL1. Proteins placed by automatic annotation (unreviewed entries).

Other members. Genes: Hhal_0263 (A1WTP5), Hhal_0264 (A1WTP6), Hhal_0281 (A1WTR3)

Pathway: Fe-Mo cofactor biosynthesis (cofactor biosynthesis) in Halorhodospira halophila SL1.
